Siroheme biosynthesis in Metapseudomonas lalkuanensis

Class: Porphyrin-containing compound metabolism. Proteins placed by automatic annotation (unreviewed entries).

Sub-pathway: precorrin-2 from uroporphyrinogen III
Step 1 of 1: uroporphyrinogen-III C-methyltransferase (EC 2.1.1.107); precorrin-2 dehydrogenase (EC 1.3.1.76); sirohydrochlorin ferrochelatase (EC 4.99.1.4). Genes: cobA (FXN65_15565, A0A5J6QNV6)
  uroporphyrinogen III + 2 S-adenosyl-L-methionine = precorrin-2 + 2 S-adenosyl-L-homocysteine + H(+) [RHEA:32459]
  precorrin-2 + NAD(+) = sirohydrochlorin + NADH + 2 H(+) [RHEA:15613]
  siroheme + 2 H(+) = sirohydrochlorin + Fe(2+) [RHEA:24360]

Not placed at a step:
Other members. Genes: cobA (FXN65_18160, A0A5J6QN62)
